Lipoprotein biosynthesis (diacylglyceryl transfer) in Nitrosomonas eutropha C91

Class: Protein modification. Proteins placed by automatic annotation (unreviewed entries).

Member: phosphatidylglycerol--prolipoprotein diacylglyceryl transferase (EC 2.5.1.145). Genes: lgt (Neut_2237, Q0ADX7)
  L-cysteinyl-[prolipoprotein] + a 1,2-diacyl-sn-glycero-3-phospho-(1'-sn-glycerol) = an S-1,2-diacyl-sn-glyceryl-L-cysteinyl-[prolipoprotein] + sn-glycerol 1-phosphate + H(+) [RHEA:56712]
